CTP biosynthesis via de novo pathway in Sediminicola luteus

Class: Pyrimidine metabolism. Proteins placed by automatic annotation (unreviewed entries).

Sub-pathway: UDP from UMP (UMPK route)
Step 1 of 1: UMP kinase (EC 2.7.4.22). Genes: pyrH (B7P33_13295, A0A2A4G5D6)
  UMP + ATP = UDP + ADP [RHEA:24400]

Sub-pathway: CTP from UDP
Step 2 of 2: CTP synthase (glutamine hydrolyzing) (EC 6.3.4.2). Genes: pyrG (B7P33_07865, A0A2A4G6Z5)
  UTP + L-glutamine + ATP + H2O = CTP + L-glutamate + ADP + phosphate + 2 H(+) [RHEA:26426]
  UTP + NH4(+) + ATP = CTP + ADP + phosphate + 2 H(+) [RHEA:16597]
  L-glutamine + H2O = L-glutamate + NH4(+) [RHEA:15889]
